Malonyl-CoA biosynthesis in Lichenicola cladoniae

Class: Lipid metabolism. Proteins placed by automatic annotation (unreviewed entries).

Sub-pathway: malonyl-CoA from acetyl-CoA
Step 1 of 1: biotin carboxylase (EC 6.3.4.14). Genes: accC (HN018_14835, A0A6M8HS44)
  N(6)-biotinyl-L-lysyl-[protein] + hydrogencarbonate + ATP = N(6)-carboxybiotinyl-L-lysyl-[protein] + ADP + phosphate + H(+) [RHEA:13501]
Step 1 of 1: acetyl-CoA carboxytransferase (EC 2.1.3.15). Genes: accA (HN018_07985, A0A6M8HNL4), accD (HN018_21295, A0A6M8HV36)
  N(6)-carboxybiotinyl-L-lysyl-[protein] + acetyl-CoA = N(6)-biotinyl-L-lysyl-[protein] + malonyl-CoA [RHEA:54728]
